Glycerophospholipid metabolism in uncultured Gardnerella sp.
Subsystem of 293424.4 (emmamglass/bacterialvaginosis_interactions), a genome-scale metabolic model of uncultured Gardnerella sp.. It holds 7 reactions and 6 genes.
The model file names no subsystems; reactions are grouped by the subsystem or pathway that their identifiers have in BiGG, VMH, KEGG or MetaCyc, so a group may be only a fragment of its pathway.
Identifiers like tts:Ththe16_1193 are KEGG genes, often of other species, which seem to stand in for this genome's matching genes.

1. Phsophatidyl-L-serine carboxy-lyase, EC 4.1.1.65
   ps_BS + H+ <-> Phosphatidylethanolamine + CO2  (cytosol)
   Genes: tts:Ththe16_1193

2. 1.1.1.8-RXN, EC 1.1.1.94
   NAD + Glycerol-3-phosphate <-> NADH + H+ + Glycerone-phosphate  (cytosol)
   Genes: gva:HMPREF0424_1234

3. Glycerol-3-Phosphate Dehydrogenase (Nad(P)+)-(Nadp), EC 1.1.1.94
   NADP + Glycerol-3-phosphate <-> NADPH + H+ + Glycerone-phosphate  (cytosol)
   Genes: gva:HMPREF0424_1234

4. CTP:phosphatidate cytidyltransferase, EC 2.7.7.41
   CTP + 1,2-diacyl-sn-glycerol 3-phosphate <-> PPi + CDP-diacylglycerol  (cytosol)
   Genes: gva:HMPREF0424_0805

5. CDPdiacylglycerol:sn-glycerol-3-phosphate 3-phosphatidyltransferase, EC 2.7.8.5
   Glycerol-3-phosphate + CDP-diacylglycerol <-> CMP + Phosphatidylglycerophosphate + H+  (cytosol)
   Genes: gvg:HMPREF0421_20870 or gva:HMPREF0424_0840

6. Cdp-Diacylglycerol:Phosphatidylglycerol 3-Phosphatidyltransferase, EC 2.7.8.-
   CDP-diacylglycerol + Phosphatidylglycerol <-> Cardiolipin + CMP + H+  (cytosol)
   Genes: gvg:HMPREF0421_20814

7. CTP:sn-glycerol-3-phosphate cytidylyltransferase, EC 2.7.7.39
   CTP + Glycerol-3-phosphate <-> PPi + CDPglycerol  (cytosol)